Heme synthesis in Dyadobacter beijingensis DSM 21582
Subsystem of AGORA2 Dyadobacter beijingensis DSM 21582, a genome-scale metabolic model of Dyadobacter beijingensis DSM 21582, version 2.01. It holds 9 reactions and 7 genes.

1. Ferrochelatase, Cytosol (FCLTc)
   Fe2+ + Protoporphyrin -> 2 H+ + Protoheme  (cytosol)
   Genes: g.29596.CDS.1043

2. Heme O synthase (HEMEOS), EC 2.5.1.-
   Farnesyl diphosphate + H2O + Protoheme -> Heme O + Diphosphate  (cytosol)
   Genes: g.29596.CDS.5818

3. glutamate-1-semialdehyde aminotransferase (G1SAT), EC 5.4.3.8
   L-Glutamate 1-semialdehyde <-> 5-Amino-4-oxopentanoate  (cytosol)
   Genes: g.29596.CDS.3786

4. Porphobilinogen Synthase (PPBNGS), EC 4.2.1.24
   2 5-Amino-4-oxopentanoate -> 2 H2O + H+ + Porphobilinogen  (cytosol)
   Genes: g.29596.CDS.4244

5. Hydroxymethylbilane Synthase (HMBS), EC 2.5.1.61, 4.3.1.8
   H2O + 4 Porphobilinogen -> Hydroxymethylbilane + 4 Ammonium  (cytosol)
   Genes: g.29596.CDS.5698

6. Uroporphyrinogen-Iii Synthase (UPP3S), EC 4.2.1.75
   Hydroxymethylbilane -> H2O + Uroporphyrinogen III  (cytosol)

7. Uroporphyrinogen Decarboxylase (Uroporphyrinogen Iii) (UPPDC1), EC 4.1.1.37
   4 H+ + Uroporphyrinogen III -> 4 CO2 + Coproporphyrinogen III  (cytosol)
   Genes: g.29596.CDS.5989

8. Coproporphyrinogen Oxidase (O2 Required) (CPPPGO), EC 1.3.3.3
   Coproporphyrinogen III + 2 H+ + O2 -> 2 CO2 + 2 H2O + Protoporphyrinogen IX  (cytosol)
   Genes: g.29596.CDS.668

9. uroporphyrinogen decarboxylase (uroporphyrinogen I) (UPPDC2b), EC 4.1.1.37
   UroporphyrinogenI + 4 H+ -> 4 CO2 + Coproporphyrinogen I  (cytosol)
   Genes: g.29596.CDS.5989

Genes: g.29596.CDS.668, g.29596.CDS.1043, g.29596.CDS.3786, g.29596.CDS.5818, g.29596.CDS.5698, g.29596.CDS.4244, g.29596.CDS.5989